Organism: Plectonema cf. radiosum LEGE 06105. Proteins placed by automatic annotation (unreviewed entries).

Sub-pathway: 5-phospho-alpha-D-ribose 1-diphosphate from D-ribose 5-phosphate (route I)
Step 1 of 1: ribose-phosphate diphosphokinase (EC 2.7.6.1). Genes: prs (IQ247_05385, A0A8J7F2Y4)
  D-ribose 5-phosphate + ATP = 5-phospho-alpha-D-ribose 1-diphosphate + AMP + H(+) [RHEA:15609]

Pathway: 5-phospho-alpha-D-ribose 1-diphosphate biosynthesis (metabolic intermediate biosynthesis) in Plectonema cf. radiosum LEGE 06105.
